Type IX secretion/gliding motility system in Tenuifilum thalassicum 38H-str

Genome GCF_013265555.1 (Bacteroidota); 15 of 17 orthologous groups present.

- PorK, Type IX secretion system/gliding motility periplasmic component PorK/GldK, forms PorK-PorN ring (COG6063): FHG85_RS00735 (WP_173072368.1, 442 aa)
- PorL, Type IX secretion system/gliding motility motor stator component PorL/GldL (COG6064): FHG85_RS00740 (WP_173072369.1, 421 aa)
- PorM, Type IX secretion system/gliding motility motor rotor component PorM/GldM (COG6065): FHG85_RS00745 (WP_173072370.1, 546 aa)
- PorN, Type IX secretion system/gliding motility periplasmic component PorN/GldN, forms PorK-PorN ring (COG6066): FHG85_RS00750 (WP_173072371.1, 290 aa)
- PorP, Outer membrane porin, includes type IX secretion system component PorP/SprF (COG6067): FHG85_RS00730 (WP_220429216.1, 317 aa), FHG85_RS01085 (WP_173072435.1, 331 aa), FHG85_RS02180 (WP_173072640.1, 665 aa), FHG85_RS02195 (WP_173072643.1, 286 aa), FHG85_RS04155 (WP_173073282.1, 344 aa), FHG85_RS09480 (WP_173075244.1, 328 aa), FHG85_RS09730 (WP_173075340.1, 327 aa), FHG85_RS09790 (WP_173075367.1, 312 aa), FHG85_RS12160 (WP_173076281.1, 313 aa), FHG85_RS12190 (WP_173076293.1, 296 aa)
- PorQ, Type IX secretion system outer membrane component PorQ (COG6068): FHG85_RS11955 (WP_173076201.1, 343 aa)
- PorT, Type IX secretion system outer membrane porin PorT/SprT, contains beta-barrel domain (COG6069): FHG85_RS00125 (WP_173072254.1, 218 aa), FHG85_RS02890 (WP_173072833.1, 219 aa), FHG85_RS03555 (WP_173073065.1, 248 aa), FHG85_RS04325 (WP_173073337.1, 244 aa), FHG85_RS06730 (WP_173074252.1, 215 aa), FHG85_RS09865 (WP_173075398.1, 205 aa)
- PorU, Type IX secretion system sortase component PorU (COG6070): FHG85_RS04150 (WP_173073280.1, 1164 aa)
- PorV, Type IX secretion system outer membrane component PorV/LptO (COG6071): FHG85_RS04145 (WP_173073278.1, 395 aa)
- Plug, Type IX secretion system periplasmic plug component (COG6074): FHG85_RS04260 (WP_173073318.1, 438 aa)
- PorX, Response regulator PorX of type IX secretion system, combines REC and PglZ domains (COG6076): FHG85_RS01170 (WP_173072451.1, 516 aa)
- SprA, Type IX secretion system outer membrane translocon component Sov/SprA (COG6073): FHG85_RS01910 (WP_173072588.1, 2450 aa)
- SprB, Cell surface protein, contains SprB repeat of type IX secretion system (COG6075): FHG85_RS11775 (WP_173076131.1, 1750 aa), FHG85_RS12155 (WP_173076279.1, 2888 aa)
- CTD-A, Type IX system secreted protein, contains C-terminal sorting domain type A (COG6083): FHG85_RS02185 (WP_173072641.1, 3101 aa), FHG85_RS02800 (WP_173072799.1, 319 aa), FHG85_RS02845 (WP_173072815.1, 1268 aa), FHG85_RS02920 (WP_173072843.1, 802 aa), FHG85_RS03000 (WP_173072872.1, 855 aa), FHG85_RS03690 (WP_173073097.1, 381 aa), FHG85_RS03940 (WP_173073197.1, 765 aa), FHG85_RS04295 (WP_173073327.1, 1684 aa), FHG85_RS05455 (WP_173073769.1, 1122 aa), FHG85_RS06160 (WP_173074024.1, 931 aa), FHG85_RS06225 (WP_173074049.1, 404 aa), FHG85_RS07430 (WP_173074508.1, 886 aa), FHG85_RS08660 (WP_173074938.1, 343 aa), FHG85_RS08735 (WP_173074969.1, 722 aa), FHG85_RS09490 (WP_173075248.1, 2345 aa), FHG85_RS09740 (WP_173075345.1, 2148 aa), FHG85_RS09965 (WP_173075439.1, 545 aa), FHG85_RS10025 (WP_173075461.1, 1846 aa), FHG85_RS10030 (WP_173075463.1, 1524 aa), FHG85_RS10035 (WP_173075465.1, 1119 aa), FHG85_RS10640 (WP_173075708.1, 815 aa), FHG85_RS11095 (WP_173075884.1, 636 aa), FHG85_RS11775 (WP_173076131.1, 1750 aa), FHG85_RS12005 (WP_173076219.1, 166 aa), FHG85_RS12200 (WP_173076297.1, 1589 aa), FHG85_RS12460 (WP_173076406.1, 1759 aa), FHG85_RS12905 (WP_173076576.1, 418 aa), FHG85_RS12920 (WP_173076582.1, 798 aa), FHG85_RS13360 (WP_173075646.1, 604 aa)
- CTD-B, Type IX system secreted protein, contains C-terminal sorting domain type B (COG6085): FHG85_RS01080 (WP_173072434.1, 363 aa), FHG85_RS01140 (WP_173072445.1, 309 aa), FHG85_RS02175 (WP_173072639.1, 1452 aa), FHG85_RS02190 (WP_173072642.1, 419 aa), FHG85_RS02425 (WP_173072683.1, 454 aa), FHG85_RS09485 (WP_173075246.1, 2365 aa), FHG85_RS09735 (WP_173075342.1, 2418 aa), FHG85_RS09785 (WP_173075365.1, 2959 aa), FHG85_RS12155 (WP_173076279.1, 2888 aa), FHG85_RS12195 (WP_173076295.1, 4532 aa)
Not found in this genome: PorW (COG6072), CTD-C (COG6086)
